Phosphatidylethanolamine biosynthesis in Fuscibacter oryzae

Class: Phospholipid metabolism. Proteins placed by automatic annotation (unreviewed entries).

Sub-pathway: phosphatidylethanolamine from CDP-diacylglycerol
Step 2 of 2: phosphatidylserine decarboxylase (EC 4.1.1.65). Genes: psd (JI744_04885, A0A8J7STE7)
  a 1,2-diacyl-sn-glycero-3-phospho-L-serine + H(+) = a 1,2-diacyl-sn-glycero-3-phosphoethanolamine + CO2 [RHEA:20828]
